Pathway: Chloroalkane and chloroalkene degradation - Pseudarthrobacter sp. NIBRBAC000502771
KEGG pathway psni00625
Organism: Pseudarthrobacter sp. NIBRBAC000502771 (Prokaryotes > Bacteria > Actinomycetota > Pseudarthrobacter)
Genes are placed on KEGG's reference pathway by orthology. The organism may not use every step.
Class: Metabolism > Xenobiotics biodegradation and metabolism

Reactions:
* Formaldehyde => Formate. Formaldehyde + NAD+ + H2O <=> Formate + NADH + H+ (R00604, EC 1.2.1.46). Catalysed by glutathione-independent formaldehyde dehydrogenase: fdhA (NIBR502771_00265).
* Chloroacetic acid => Glycolate. Chloroacetic acid + H2O <=> Glycolate + Hydrochloric acid (R05287, EC 3.8.1.2). Catalysed by 2-haloacid dehalogenase: NIBR502771_09345.
* trans-3-Chloro-2-propene-1-ol => trans-3-Chloroallyl aldehyde. trans-3-Chloro-2-propene-1-ol + NAD+ <=> trans-3-Chloroallyl aldehyde + NADH + H+ (R05233, EC 1.1.1.1). Catalysed by alcohol dehydrogenase, propanol-preferring: NIBR502771_01460, NIBR502771_07920, adhP (NIBR502771_10325), NIBR502771_12350.
* cis-3-Chloro-2-propene-1-ol => cis-3-Chloroallyl aldehyde. cis-3-Chloro-2-propene-1-ol + NAD+ <=> cis-3-Chloroallyl aldehyde + NADH + H+ (R05234, EC 1.1.1.1). Catalysed by alcohol dehydrogenase, propanol-preferring: NIBR502771_01460, NIBR502771_07920, adhP, NIBR502771_12350.
